Organism: Gallus gallus

Receptors in cell-cell communication lists:
- NOTCH1: listed by ConnectomeDB2025; inferred from the human pair; PMID 16492672
- NOTCH2: listed by ConnectomeDB2025; inferred from the human pair; PMID 32293074

Ligand: MFAP5